L-histidine biosynthesis in Paractinoplanes atraurantiacus

Class: Amino-acid biosynthesis. Proteins placed by automatic annotation (unreviewed entries).

Sub-pathway: L-histidine from 5-phospho-alpha-D-ribose 1-diphosphate
Step 1 of 9: ATP phosphoribosyltransferase (EC 2.4.2.17). Genes: hisG (SAMN05421748_117123, A0A285JAY1)
  1-(5-phospho-beta-D-ribosyl)-ATP + diphosphate = 5-phospho-alpha-D-ribose 1-diphosphate + ATP [RHEA:18473]
Step 2 of 9: phosphoribosyl-ATP diphosphatase (EC 3.6.1.31). Genes: hisE (SAMN05421748_117122, A0A285J7T6)
  1-(5-phospho-beta-D-ribosyl)-ATP + H2O = 1-(5-phospho-beta-D-ribosyl)-5'-AMP + diphosphate + H(+) [RHEA:22828]
Step 3 of 9: phosphoribosyl-AMP cyclohydrolase (EC 3.5.4.19); phosphoribosyl-ATP diphosphatase (EC 3.6.1.31). Genes: hisI (SAMN05421748_111152, A0A285ISG8)
  1-(5-phospho-beta-D-ribosyl)-5'-AMP + H2O = 1-(5-phospho-beta-D-ribosyl)-5-[(5-phospho-beta-D-ribosylamino)methylideneamino]imidazole-4-carboxamide [RHEA:20049]
  1-(5-phospho-beta-D-ribosyl)-ATP + H2O = 1-(5-phospho-beta-D-ribosyl)-5'-AMP + diphosphate + H(+) [RHEA:22828]
Step 4 of 9: 1-(5-phosphoribosyl)-5-[(5-phosphoribosylamino)methylideneamino]imidazole-4-carboxamide isomerase (EC 5.3.1.16). Genes: hisA (SAMN05421748_111177, A0A285ISR6)
  1-(5-phospho-beta-D-ribosyl)-5-[(5-phospho-beta-D-ribosylamino)methylideneamino]imidazole-4-carboxamide = 5-[(5-phospho-1-deoxy-D-ribulos-1-ylimino)methylamino]-1-(5-phospho-beta-D-ribosyl)imidazole-4-carboxamide [RHEA:15469]
Step 5 of 9: imidazole glycerol-phosphate synthase (EC 4.3.2.10). Genes: hisF (SAMN05421748_111174, A0A285ITN5)
  5-[(5-phospho-1-deoxy-D-ribulos-1-ylimino)methylamino]-1-(5-phospho-beta-D-ribosyl)imidazole-4-carboxamide + L-glutamine = D-erythro-1-(imidazol-4-yl)glycerol 3-phosphate + 5-amino-1-(5-phospho-beta-D-ribosyl)imidazole-4-carboxamide + L-glutamate + H(+) [RHEA:24793]
Step 5 of 9: imidazole glycerol-phosphate synthase (EC 4.3.2.10); glutaminase (EC 3.5.1.2). Genes: hisH (SAMN05421748_111179, A0A285ISU5)
  5-[(5-phospho-1-deoxy-D-ribulos-1-ylimino)methylamino]-1-(5-phospho-beta-D-ribosyl)imidazole-4-carboxamide + L-glutamine = D-erythro-1-(imidazol-4-yl)glycerol 3-phosphate + 5-amino-1-(5-phospho-beta-D-ribosyl)imidazole-4-carboxamide + L-glutamate + H(+) [RHEA:24793]
  L-glutamine + H2O = L-glutamate + NH4(+) [RHEA:15889]
Step 6 of 9: imidazoleglycerol-phosphate dehydratase (EC 4.2.1.19). Genes: hisB (SAMN05421748_111181, A0A285IVE0)
  D-erythro-1-(imidazol-4-yl)glycerol 3-phosphate = 3-(imidazol-4-yl)-2-oxopropyl phosphate + H2O [RHEA:11040]
Step 7 of 9: histidinol-phosphate transaminase (EC 2.6.1.9). Genes: hisC (SAMN05421748_111182, A0A285IST9)
  L-histidinol phosphate + 2-oxoglutarate = 3-(imidazol-4-yl)-2-oxopropyl phosphate + L-glutamate [RHEA:23744]
Step 8 of 9: histidinol-phosphatase (EC 3.1.3.15). Genes: SAMN05421748_101789 (A0A285FAL6), SAMN05421748_103141 (A0A285GZT9)
  L-histidinol phosphate + H2O = L-histidinol + phosphate [RHEA:14465]
Step 9 of 9: histidinol dehydrogenase (EC 1.1.1.23). Genes: hisD (SAMN05421748_111183, A0A285ISX4)
  L-histidinol + 2 NAD(+) + H2O = L-histidine + 2 NADH + 3 H(+) [RHEA:20641]
